Glutathione biosynthesis in Ferrimonas sediminicola

Class: Sulfur metabolism. Proteins placed by automatic annotation (unreviewed entries).

Sub-pathway: glutathione from L-cysteine and L-glutamate
Step 1 of 2: glutamate--cysteine ligase (EC 6.3.2.2). Genes: gshA (FCL40_17030, A0A4U1B8M4)
  L-cysteine + L-glutamate + ATP = gamma-L-glutamyl-L-cysteine + ADP + phosphate + H(+) [RHEA:13285]
Step 2 of 2: glutathione synthase (EC 6.3.2.3). Genes: gshB (FCL40_10750, A0A4U1BD10), gshB (FCL40_05225, A0A4V5NXD4)
  gamma-L-glutamyl-L-cysteine + glycine + ATP = glutathione + ADP + phosphate + H(+) [RHEA:13557]
